GnRH signaling pathway - Ictalurus furcatus (blue catfish)
KEGG pathway ifu04912
Organism: Ictalurus furcatus (blue catfish) (Eukaryotes > Animals > Fishes > Siluriformes)
Derived from the reference map by orthology, which does not show that the pathway is active here.
Class: Organismal Systems > Endocrine system

Gonadotropin-releasing hormone (GnRH) secretion from the hypothalamus acts upon its receptor in the anterior pituitary to regulate the production and release of the gonadotropins, LH and FSH. The GnRHR is coupled to Gq/11 proteins to activate phospholipase C which transmits its signal to diacylglycerol (DAG) and inositol 1,4,5-trisphosphate (IP3). DAG activates the intracellular protein kinase C (PKC) pathway and IP3 stimulates release of intracellular calcium. In addition to the classical Gq/11, coupling of Gs is occasionally observed in a cell-specific fashion. Signaling downstream of protein kinase C (PKC) leads to transactivation of the epidermal growth factor (EGF) receptor and activation of mitogen-activated protein kinases (MAPKs), including extracellular-signal-regulated kinase (ERK), Jun N-terminal kinase (JNK) and p38 MAPK. Active MAPKs translocate to the nucleus, resulting in activation of transcription factors and rapid induction of early genes.

## Interactions and regulation (reference wiring, genes placed by orthology)
- Key: -> activation, -| inhibition, => induced expression, =| repressed expression, --- binding, -+- dissociation, ..> indirect effect, -/- lost interaction, ... state change.
- gnrh2/128607536 [GNRH] -> 128620774 [GNRHR]/128600721 [GNRHR]
- 128620774 [GNRHR]/128600721 [GNRHR] -> gnas/128607672 [GNAS]; gna11b/128603931 [GNAQ]/128614279 [GNA11]
- gnas/128607672 [GNAS] -> adcy1a group (adcy1a, adcy2b, adcy2a, adcy3a, adcy5, adcy6b, adcy7, adcy8, adcy9a, 128616515 [ADCY3], si:dkey-206f10.1)
- adcy1a group is linked to prkacbb group (prkacbb, prkacba, prkacaa, prkacab) via 3',5'-Cyclic AMP
- prkacbb group -> atf4a (phosphorylation)
- gna11b/128603931 [GNAQ]/128614279 [GNA11] -> plcb4a group (plcb4a, plcb2, plcb3, plcb1l, 128612233 [PLCB], 128601576 [PLCB])
- plcb4a group is linked to itpr1a group (itpr1a, itpr1b, itpr2, itpr3) via D-myo-Inositol 1,4,5-trisphosphate
- plcb4a group is linked to prkcaa group (prkcaa, prkcab, prkcbb, prkcba, prkcda, prkcdb) via Diacylglycerol
- itpr1a group is linked to calm2b group (calm2b, calm3b, calm2a, calm3a, calm1b, calml4a, 128614966 [CALM]) via Calcium cation
- calm2b group -> camk2a group (camk2a, camk2d2, camk2b2, camk2d1, camk2g1, camk2g2, camk2b1)
- prkcaa group ..> map3k1 group (map3k1, map3k2, map3k22, map3k3, map3k4); mapk7; pla2g4aa group (pla2g4aa, pla2g4ab, 128612474 [PLA2G4], 128612599 [PLA2G4], 128612600 [PLA2G4]); pld1a group (pld1a, pld1b, pld2, 128621830 [PLD1_2], si:ch211-168k14.2, 128603277 [PLD1_2]); src/128625020 [SRC]; ptk2ba/ptk2bb; mmp14b/mmp14a
- prkcaa group -> raf1a/raf1b (phosphorylation)
- map3k1 group -> map2k6 (phosphorylation)
- map2k6 -> mapk12a group (mapk12a, mapk14a, mapk11, mapk12b, mapk13, mapk14b, zgc:171775) (phosphorylation)
- mmp14b/mmp14a --- mmp2
- mmp2 -> hbegfb/hbegfa
- hbegfb/hbegfa -> egfra
- egfra -> grb2a/grb2b
- grb2a/grb2b -> sos1
- sos1 -> hrasa group (hrasa, hrasb, kras, nras, zgc:55558)
- hrasa group -> raf1a/raf1b
- raf1a/raf1b -> map2k1/map2k2a/map2k2b (phosphorylation)
- map2k1/map2k2a/map2k2b -> mapk3/mapk1 (phosphorylation)
- mapk3/mapk1 -> elk1; egr1 (phosphorylation)
- src/128625020 [SRC] ..> cdc42l2/cdc42/128615861 [CDC42]
- src/128625020 [SRC] -> egfra (phosphorylation)
- src/128625020 [SRC] -> hrasa group (indirect effect)
- cdc42l2/cdc42/128615861 [CDC42] ..> map3k1
- map3k1 -> map2k4b/map2k7/128615580 [MAP2K4] (phosphorylation)
- map2k4b/map2k7/128615580 [MAP2K4] -> mapk10 group (mapk10, mapk9, mapk8b, mapk8a) (phosphorylation)
- mapk10 group -> jun/june/128610446 [JUN] (phosphorylation)

## Genes
- gnrh2 (128622635): progonadoliberin-2 [K05252]
- 128607536: progonadoliberin-1 isoform X1 [K05252]
- 128620774: gonadotropin-releasing hormone II receptor-like [K04280]
- 128600721: gonadotropin-releasing hormone II receptor [K04280]
- 128607672: guanine nucleotide-binding protein G(s) subunit alpha isoform X1 [K04632]
- gnas (128615855): guanine nucleotide-binding protein G(s) subunit alpha isoform X1 [K04632]
- adcy1a (128601211): adenylate cyclase type 1 isoform X1 [K08041; EC 4.6.1.1]
- adcy2b (128615257): adenylate cyclase type 2b [K08042; EC 4.6.1.1]
- adcy2a (128605578): adenylate cyclase type 2 isoform X1 [K08042; EC 4.6.1.1]
- adcy3a (128612717): adenylate cyclase type 3 isoform X1 [K08043; EC 4.6.1.1]
- 128616515: adenylate cyclase type 3-like [K08043; EC 4.6.1.1]
- adcy5 (128608656): adenylate cyclase type 5 isoform X1 [K08045; EC 4.6.1.1]
- adcy6b (128618901): adenylate cyclase type 6 [K08046; EC 4.6.1.1]
- adcy7 (128602846): adenylate cyclase type 7 isoform X1 [K08047; EC 4.6.1.1]
- si:dkey-206f10.1 (128601169): adenylate cyclase type 8 [K08048; EC 4.6.1.1]
- adcy8 (128624010): adenylate cyclase type 8 [K08048; EC 4.6.1.1]
- adcy9a (128603018): adenylate cyclase type 9 [K08049; EC 4.6.1.1]
- prkacbb (128610406): protein kinase, cAMP-dependent, catalytic, beta b [K04345; EC 2.7.11.11]
- prkacba (128613629): protein kinase, cAMP-dependent, catalytic, beta a [K04345; EC 2.7.11.11]
- prkacaa (128600201): protein kinase, cAMP-dependent, catalytic, alpha, genome duplicate a isoform X1 [K04345; EC 2.7.11.11]
- prkacab (128601894): cAMP-dependent protein kinase catalytic subunit alpha isoform X1 [K04345; EC 2.7.11.11]
- atf4a (128616133): cyclic AMP-dependent transcription factor ATF-4 [K04374]
- 128603931: guanine nucleotide-binding protein G(q) subunit alpha [K04634]
- 128614279: guanine nucleotide-binding protein subunit alpha-11 [K04635]
- gna11b (128623927): guanine nucleotide-binding protein subunit alpha-11b [K04635]
- 128612233: 1-phosphatidylinositol 4,5-bisphosphate phosphodiesterase beta-1 [K05858; EC 3.1.4.11]
- plcb4a (128612234): 1-phosphatidylinositol 4,5-bisphosphate phosphodiesterase beta-4 isoform X1 [K05858; EC 3.1.4.11]
- plcb2 (128612545): 1-phosphatidylinositol 4,5-bisphosphate phosphodiesterase beta-2 [K05858; EC 3.1.4.11]
- plcb3 (128610148): 1-phosphatidylinositol 4,5-bisphosphate phosphodiesterase beta-3 isoform X1 [K05858; EC 3.1.4.11]
- plcb1l (128600874): 1-phosphatidylinositol 4,5-bisphosphate phosphodiesterase beta-1 isoform X1 [K05858; EC 3.1.4.11]
- 128601576: 1-phosphatidylinositol 4,5-bisphosphate phosphodiesterase beta-4-like isoform X1 [K05858; EC 3.1.4.11]
- itpr1a (128614771): inositol 1,4,5-trisphosphate receptor type 1 isoform X1 [K04958]
- itpr1b (128624999): inositol 1,4,5-trisphosphate receptor type 1 isoform X1 [K04958]
- itpr2 (128606629): inositol 1,4,5-trisphosphate receptor type 2 isoform X1 [K04959]
- itpr3 (128607949): inositol 1,4,5-trisphosphate receptor type 3 isoform X1 [K04960]
- calm2b (128617159): calmodulin 2b, (phosphorylase kinase, delta) [K02183]
- calm3b (128622369): calmodulin 3b (phosphorylase kinase, delta) [K02183]
- 128614966: calglandulin-like [K02183]
- calm2a (128605409): calmodulin 2a (phosphorylase kinase, delta) [K02183]
- calm3a (128621174): calmodulin 3a (phosphorylase kinase, delta) [K02183]
- calm1b (128601514): calmodulin-1b [K02183]
- calml4a (128602734): calmodulin-like protein 4a [K02183]
- camk2a (128622169): calcium/calmodulin-dependent protein kinase type II subunit alpha isoform X1 [K04515; EC 2.7.11.17]
- camk2d2 (128604118): calcium/calmodulin-dependent protein kinase type II delta 2 chain isoform X1 [K04515; EC 2.7.11.17]
- camk2b2 (128620648): calcium/calmodulin-dependent protein kinase type II subunit beta isoform X1 [K04515; EC 2.7.11.17]
- camk2d1 (128609903): calcium/calmodulin-dependent protein kinase type II delta 1 chain isoform X1 [K04515; EC 2.7.11.17]
- camk2g1 (128616562): calcium/calmodulin-dependent protein kinase (CaM kinase) II gamma 1 isoform X1 [K04515; EC 2.7.11.17]
- camk2g2 (128605908): calcium/calmodulin-dependent protein kinase type II subunit delta isoform X1 [K04515; EC 2.7.11.17]
- camk2b1 (128599012): calcium/calmodulin-dependent protein kinase (CaM kinase) II beta 1 isoform X1 [K04515; EC 2.7.11.17]
- prkcaa (128615331): protein kinase C, alpha, a [K02677; EC 2.7.11.13]
- prkcab (128625389): protein kinase C alpha type isoform X1 [K02677; EC 2.7.11.13]
- prkcbb (128622033): protein kinase C beta type isoform X1 [K19662; EC 2.7.11.13]
- prkcba (128601966): protein kinase C, beta a isoform X1 [K19662; EC 2.7.11.13]
- prkcda (128614961): protein kinase C, delta a [K06068; EC 2.7.11.13]
- prkcdb (128625003): protein kinase C, delta b [K06068; EC 2.7.11.13]
- cacna1c (128622995): voltage-dependent L-type calcium channel subunit alpha-1C isoform X1 [K04850]
- cacna1db (128607646): voltage-dependent L-type calcium channel subunit alpha-1D isoform X1 [K04851]
- cacna1da (128625366): calcium channel, voltage-dependent, L type, alpha 1D subunit, a isoform X1 [K04851]
- cacna1fa (128607445): voltage-dependent L-type calcium channel subunit alpha-1D [K04853]
- cacna1fb (128607852): calcium channel, voltage-dependent, L type, alpha 1F subunit [K04853]
- cacna1sb (128607938): calcium channel, voltage-dependent, L type, alpha 1S subunit, b [K04857]
- cacna1sa (128625109): calcium channel, voltage-dependent, L type, alpha 1S subunit, a [K04857]
- map3k1 (128620211): mitogen-activated protein kinase kinase kinase 1 isoform X1 [K04416; EC 2.7.11.25]
- map3k2 (128615724): mitogen-activated protein kinase kinase kinase 2 [K04420; EC 2.7.11.25]
- map3k22 (128599682): mitogen-activated protein kinase kinase kinase 22 isoform X1 [K04421; EC 2.7.11.25]
- map3k3 (128602865): mitogen-activated protein kinase kinase kinase 3 isoform X1 [K04421; EC 2.7.11.25]
- map3k4 (128604520): mitogen-activated protein kinase kinase kinase 4 isoform X1 [K04428; EC 2.7.11.25]
- map2k6 (128616705): dual specificity mitogen-activated protein kinase kinase 6 isoform X1 [K04433; EC 2.7.12.2]
- mapk12a (128606602): mitogen-activated protein kinase 12 isoform X1 [K04441; EC 2.7.11.24]
- mapk14a (128607885): mitogen-activated protein kinase 14A isoform X1 [K04441; EC 2.7.11.24]
- mapk11 (128623180): mitogen-activated protein kinase 11 isoform X1 [K04441; EC 2.7.11.24]
- mapk12b (128623182): mitogen-activated protein kinase 12b [K04441; EC 2.7.11.24]
- zgc:171775 (128619526): STKc_p38 domain-containing protein [K04441; EC 2.7.11.24]
- mapk13 (128608142): mitogen-activated protein kinase 13 [K04441; EC 2.7.11.24]
- mapk14b (128625232): mitogen-activated protein kinase 14B isoform X1 [K04441; EC 2.7.11.24]
- mapk7 (128616920): mitogen-activated protein kinase 7 [K04464; EC 2.7.11.24]
- 128612474: cytosolic phospholipase A2 zeta-like isoform X1 [K16342; EC 3.1.1.4]
- 128612599: cytosolic phospholipase A2 zeta-like [K16342; EC 3.1.1.4]
- 128612600: cytosolic phospholipase A2 zeta-like [K16342; EC 3.1.1.4]
- pla2g4aa (128620941): cytosolic phospholipase A2 [K16342; EC 3.1.1.4]
- pla2g4ab (128600995): cytosolic phospholipase A2 [K16342; EC 3.1.1.4]
- 128621830: phospholipase D1-like [K01115; EC 3.1.4.4]
- si:ch211-168k14.2 (128609232): phospholipase D1 [K01115; EC 3.1.4.4]
- pld1a (128621255): LOW QUALITY PROTEIN: phospholipase D1a [K01115; EC 3.1.4.4]
- pld1b (128599643): phospholipase D1 [K01115; EC 3.1.4.4]
- 128603277: phospholipase D1-like [K01115; EC 3.1.4.4]
- pld2 (128603427): phospholipase D2 [K01115; EC 3.1.4.4]
- src (128619070): proto-oncogene tyrosine-protein kinase Src [K05704; EC 2.7.10.2]
- 128625020: proto-oncogene tyrosine-protein kinase Src [K05704; EC 2.7.10.2]
- cdc42l2 (128619051): cell division cycle 42 like 2 [K04393]
- 128615861: cell division control protein 42 homolog [K04393]
- cdc42 (128624979): cell division control protein 42 homolog isoform X1 [K04393]
- 128615580: dual specificity mitogen-activated protein kinase kinase 4 isoform X1 [K04430; EC 2.7.12.2]
- map2k4b (128616832): dual specificity mitogen-activated protein kinase kinase 4b isoform X1 [K04430; EC 2.7.12.2]
- map2k7 (128601752): dual specificity mitogen-activated protein kinase kinase 7 isoform X1 [K04431; EC 2.7.12.2]
- mapk10 (128622154): mitogen-activated protein kinase 10 isoform X1 [K04440; EC 2.7.11.24]
- mapk9 (128622257): mitogen-activated protein kinase 9 isoform X1 [K04440; EC 2.7.11.24]
- mapk8b (128616632): mitogen-activated protein kinase 8 isoform X1 [K04440; EC 2.7.11.24]
- mapk8a (128605628): mitogen-activated protein kinase 8 isoform X1 [K04440; EC 2.7.11.24]
- 128610446: transcription factor Jun-like [K04448]
- jun (128601161): transcription factor AP-1 [K04448]
- june (128603833): junE proto-oncogene, AP-1 transcription factor subunit [K04448]
- lhb (128604860): lutropin subunit beta [K08521]
- cga (128612732): glycoprotein hormones alpha chain [K08522]
- ptk2ba (128612220): protein-tyrosine kinase 2-beta isoform X1 [K05871; EC 2.7.10.2]
- ptk2bb (128601246): protein tyrosine kinase 2 beta, b isoform X1 [K05871; EC 2.7.10.2]
- mmp2 (128602888): 72 kDa type IV collagenase [K01398; EC 3.4.24.24]
- mmp14b (128609516): matrix metalloproteinase-14b [K07763; EC 3.4.24.80]
- mmp14a (128610251): matrix metalloproteinase-14a [K07763; EC 3.4.24.80]
- hbegfb (128622129): heparin-binding EGF-like growth factor b [K08523]
- hbegfa (128611952): heparin-binding EGF-like growth factor a [K08523]
- egfra (128624292): epidermal growth factor receptor [K04361; EC 2.7.10.1]
- grb2a (128616031): growth factor receptor-bound protein 2a [K04364]
- grb2b (128599154): growth factor receptor-bound protein 2b [K04364]
- sos1 (128614273): son of sevenless homolog 1 [K03099]
- hrasa (128618140): HRas proto-oncogene, GTPase a [K02833]
- hrasb (128602959): HRas proto-oncogene, GTPase b [K02833]
- kras (128618149): GTPase KRas isoform X1 [K07827]
- zgc:55558 (128601824): GTPase KRas [K07827]
- nras (128608137): GTPase NRas [K07828]
- raf1a (128619536): raf-1 proto-oncogene, serine/threonine kinase a isoform X1 [K04366; EC 2.7.11.1]
- raf1b (128624988): RAF proto-oncogene serine/threonine-protein kinase isoform X1 [K04366; EC 2.7.11.1]
- map2k1 (128606701): dual specificity mitogen-activated protein kinase kinase 1 [K04368; EC 2.7.12.2]
- map2k2a (128613746): dual specificity mitogen-activated protein kinase kinase 2a [K04369; EC 2.7.12.2]
- map2k2b (128624239): dual specificity mitogen-activated protein kinase kinase 2b [K04369; EC 2.7.12.2]
- mapk3 (128602235): mitogen-activated protein kinase 3 [K04371; EC 2.7.11.24]
- mapk1 (128625408): mitogen-activated protein kinase 1 [K04371; EC 2.7.11.24]
- elk1 (128608161): ETS domain-containing protein Elk-1 isoform X1 [K04375]
- egr1 (128611870): early growth response protein 1 [K09203]

## Compounds on the reference map, across all species
Calcium cation; Diacylglycerol; Arachidonate; Phosphatidate; 3',5'-Cyclic AMP; D-myo-Inositol 1,4,5-trisphosphate

## Related pathways
- MAPK signaling pathway; Calcium signaling pathway; Cytokine-cytokine receptor interaction; Neuroactive ligand-receptor interaction
